Ligand: LOC114676051
Organism: Macaca mulatta

Receptors in cell-cell communication lists:
1. CD8A: listed by ConnectomeDB2025; inferred from the human pair; PMID 10809759, 21645925
2. KIR2DS4: listed by ConnectomeDB2025; inferred from the human pair; PMID 19858347
3. KIR3DH: listed by ConnectomeDB2025; inferred from the human pair; PMID 17182537
4. KIR3DL12: listed by ConnectomeDB2025; inferred from the human pair; PMID 8617928
5. LILRB1: listed by ConnectomeDB2025; inferred from the human pair; PMID 12853576, 12897781, 21270408, 21559424, 9531263